SRR22360817_bin.21 (ParkinsonLab/Chicken_microbiome): pyruvate fermentation to isobutanol (engineered)
Organism: Candidatus Gallimonas intestinavium
21 reactions and 8 genes.

- NAD + Ethanol ⇌ H+ + NADH + Acetaldehyde in the cytosol. Ethanol:NAD+ oxidoreductase (EC 1.1.1.1), encoded by k141_117387_245_1408 or k141_140262_225_1304.
- NAD + Glycerol ⇌ H+ + NADH + D-Glyceraldehyde in the cytosol. Glycerol:NAD+ oxidoreductase (EC 1.1.1.21, 1.1.1.139), encoded by k141_111721_4586_5674 or k141_117387_245_1408 or k141_140262_225_1304 or k141_21170_1177_215 or k141_21388_7466_8356 or k141_24651_2257_1502.
- 2,3-Dihydroxy-isovalerate → H2O + 3-Methyl-2-oxobutanoate in the cytosol. 2,3-Dihydroxy-3-methylbutanoate hydro-lyase (EC 4.2.1.9), encoded by k141_30204_905_90.
- NAD + Retinol ⇌ H+ + NADH + Retinal in the cytosol. Retinol:NAD+ oxidoreductase (EC 1.1.1.1), encoded by k141_117387_245_1408 or k141_140262_225_1304.
- H+ + NADH + Propanal ⇌ NAD + Optal in the cytosol. Propane-1,3-diol:NAD+ 1-oxidoreductase (EC 1.1.1.202), encoded by k141_117387_245_1408 or k141_140262_228_1295.
- NAD + 2-phenylethanol ⇌ H+ + NADH + alpha-Tolualdehyde in the cytosol. Phenylethylalcohol:NAD+ oxidoreductase (EC 1.1.1.1), encoded by k141_117387_245_1408 or k141_140262_225_1304.
- NAD + Tyrosol ⇌ H+ + NADH + 4-Hydroxyphenylacetaldehyde in the cytosol. 4-Hydroxyphenylethanol:NAD+ oxidoreductase (EC 1.1.1.1), encoded by k141_117387_245_1408 or k141_140262_225_1304.
- NAD + 5beta-Cholestane-3alpha,7alpha,26-triol ⇌ H+ + NADH + 3alpha,7alpha-Dihydroxy-5beta-cholestan-26-al in the cytosol. rxn03282 (EC 1.1.1.1), encoded by k141_117387_245_1408 or k141_140262_225_1304.
- NAD + 3,4-Dihydroxyphenylethyleneglycol ⇌ H+ + NADH + 3,4-Dihydroxymandelaldehyde in the cytosol. 3,4-Dihydroxyphenylethyleneglycol:NAD+ oxidoreductase (EC 1.1.1.1), encoded by k141_117387_245_1408 or k141_140262_225_1304.
- 2,3-Dihydroxy-3-methylvalerate → H2O + 3MOP in the cytosol. (R)-2,3-Dihydroxy-3-methylpentanoate hydro-lyase (EC 4.2.1.9), encoded by k141_30204_905_90.
- NAD + Isoamyl alcohol ⇌ H+ + NADH + 3-Methylbutanal in the cytosol. 3-Methylbutanol:NAD(P) oxidoreductase (EC 1.1.1.1), encoded by k141_117387_245_1408 or k141_140262_225_1304.
- NAD + 1-Naphthalenemethanol ⇌ H+ + NADH + 1-Naphthaldehyde in the cytosol. 1-hydroxymethylnaphthalene:NAD+ oxidoreductase (EC 1.1.1.1), encoded by k141_117387_245_1408 or k141_140262_225_1304.
- NAD + (2-Naphthyl)methanol ⇌ H+ + NADH + 2-Naphthaldehyde in the cytosol. (2-naphthyl)methanol:NAD+ oxidoreductase (EC 1.1.1.1), encoded by k141_117387_245_1408 or k141_140262_225_1304.
- H+ + NADH + Chloral hydrate → H2O + NAD + Trichloroethanol in the cytosol. Trichloroethanol:NAD+ oxidoreductase (EC 1.1.1.1), encoded by k141_117387_245_1408 or k141_140262_225_1304.
- 2,3-Dihydroxy-3-methylvalerate → H2O + (R)-2-Oxo-3-methylpentanoate in the cytosol. dihydroxy-acid dehydratase (2,3-dihydroxy-3-methylpentanoate) (EC 4.2.1.9), encoded by k141_30204_905_90.
- H+ + NADH + Aldophosphamide ⇌ NAD + Alcophosphamide in the cytosol. alcophosphamide:NAD+ oxidoreductase (EC 1.1.1.1), encoded by k141_117387_245_1408 or k141_140262_225_1304.
- NAD + 2-Phenyl-1,3-propanediol monocarbamate ⇌ H+ + NADH + 3-Carbamoyl-2-phenylpropionaldehyde in the cytosol. 2-phenyl-1,3-propanediol monocarbamate:NAD+ oxidoreductase (EC 1.1.1.1), encoded by k141_117387_245_1408 or k141_140262_225_1304.
- NAD + 4-Hydroxy-5-phenyltetrahydro-1,3-oxazin-2-one ⇌ H+ + NADH + 5-Phenyl-1,3-oxazinane-2,4-dione in the cytosol. 4-hydroxy-5-phenyltetrahydro-1,3-oxazin-2-one:NAD+ oxidoreductase (EC 1.1.1.1), encoded by k141_117387_245_1408 or k141_140262_225_1304.
- NAD + trans-3-Chloro-2-propene-1-ol ⇌ H+ + NADH + 3-Chloroallyl aldehyde in the cytosol. trans-3-Chloro-2-propene-1-ol:NAD+ oxidoreductase (EC 1.1.1.1), encoded by k141_117387_245_1408 or k141_140262_225_1304.
- NAD + cis-3-Chloro-2-propene-1-ol ⇌ H+ + NADH + cis-3-Chloroallyl aldehyde in the cytosol. cis-3-Chloro-2-propene-1-ol:NAD+ oxidoreductase (EC 1.1.1.1), encoded by k141_117387_245_1408 or k141_140262_225_1304.
- (2R)-2,3-dihydroxy-3-methylbutanoate → H2O + 3-Methyl-2-oxobutanoate in the cytosol. (R)-2,3-Dihydroxy-3-methylbutanoate hydro-lyase (EC 4.2.1.9), encoded by k141_30204_905_90.

Genes: k141_117387_245_1408, k141_140262_225_1304, k141_111721_4586_5674, k141_21170_1177_215, k141_21388_7466_8356, k141_24651_2257_1502, k141_30204_905_90, k141_140262_228_1295